Tetrahydrofolate biosynthesis in Candidatus Venteria ishoeyi

Class: Cofactor biosynthesis. Proteins placed by automatic annotation (unreviewed entries).

Sub-pathway: 2-amino-4-hydroxy-6-hydroxymethyl-7,8-dihydropteridine diphosphate from 7,8-dihydroneopterin triphosphate
Step 3 of 4: dihydroneopterin aldolase (EC 4.1.2.25); 7,8-dihydroneopterin epimerase (EC 5.1.99.8). Genes: folB (MBHS_02664, A0A1H6F9N4)
  7,8-dihydroneopterin = 6-hydroxymethyl-7,8-dihydropterin + glycolaldehyde [RHEA:10540]
  7,8-dihydroneopterin = 7,8-dihydromonapterin [RHEA:45328]

Sub-pathway: 7,8-dihydrofolate from 2-amino-4-hydroxy-6-hydroxymethyl-7,8-dihydropteridine diphosphate and 4-aminobenzoate
Step 1 of 2: dihydropteroate synthase (EC 2.5.1.15). Genes: folP_1 (MBHS_01062, A0A1H6F7A6)
  (7,8-dihydropterin-6-yl)methyl diphosphate + 4-aminobenzoate = 7,8-dihydropteroate + diphosphate [RHEA:19949]
Step 2 of 2: tetrahydrofolate synthase (EC 6.3.2.17); dihydrofolate synthase (EC 6.3.2.12). Genes: folC (MBHS_02487, A0A1H6FAH2)
  (6S)-5,6,7,8-tetrahydrofolyl-(gamma-L-Glu)(n) + L-glutamate + ATP = (6S)-5,6,7,8-tetrahydrofolyl-(gamma-L-Glu)(n+1) + ADP + phosphate + H(+) [RHEA:10580]
  7,8-dihydropteroate + L-glutamate + ATP = 7,8-dihydrofolate + ADP + phosphate + H(+) [RHEA:23584]
  (6R)-5,10-methylenetetrahydrofolyl-(gamma-L-Glu)(n) + L-glutamate + ATP = (6R)-5,10-methylenetetrahydrofolyl-(gamma-L-Glu)(n+1) + ADP + phosphate + H(+) [RHEA:51912]
  10-formyltetrahydrofolyl-(gamma-L-Glu)(n) + L-glutamate + ATP = 10-formyltetrahydrofolyl-(gamma-L-Glu)(n+1) + ADP + phosphate + H(+) [RHEA:51904]

Sub-pathway: 5,6,7,8-tetrahydrofolate from 7,8-dihydrofolate
Step 1 of 1: dihydrofolate reductase (EC 1.5.1.3). Genes: dhfrIII (MBHS_00270, A0A1H6F615)
  (6S)-5,6,7,8-tetrahydrofolate + NADP(+) = 7,8-dihydrofolate + NADPH + H(+) [RHEA:15009]

Not placed at a step:
Other members. Genes: folK_1 (MBHS_02665, A0A1H6FBV8), folK_2 (MBHS_02787, A0A1H6FC01)
